A KEGG organism pathway
Organism: Candidatus Parvibacillus calidus (Prokaryotes > Bacteria > Bacteroidota > Parvibacillus)
The steps and any description are KEGG's general ones. This genome's genes are matched to them by orthology.
Only part of this genome's gene assignments is listed here.

Genes:
* rplK (HWD63_11270): large subunit ribosomal protein L11 [K02867]
* rplN (HWD63_03085): large subunit ribosomal protein L14 [K02874]
* rplO (HWD63_03130): large subunit ribosomal protein L15 [K02876]
* rplP (HWD63_03070): large subunit ribosomal protein L16 [K02878]
* rplQ (HWD63_03175): large subunit ribosomal protein L17 [K02879]
* HWD63_03115: 50S ribosomal protein L18 [K02881]
* rplT (HWD63_11600): large subunit ribosomal protein L20 [K02887]
* rplU (HWD63_05445): large subunit ribosomal protein L21 [K02888]
* rplV (HWD63_03060): large subunit ribosomal protein L22 [K02890]
* rplX (HWD63_03090): large subunit ribosomal protein L24 [K02895]
* HWD63_00840: 50S ribosomal protein L25 [K02897]
* rpmA (HWD63_05450): large subunit ribosomal protein L27 [K02899]
* rpmB (HWD63_04840): large subunit ribosomal protein L28 [K02902]
* rpmC (HWD63_03075): large subunit ribosomal protein L29 [K02904]
* rplC (HWD63_03035): large subunit ribosomal protein L3 [K02906]
* rpmD (HWD63_03125): large subunit ribosomal protein L30 [K02907]
* rpmF (HWD63_09860): large subunit ribosomal protein L32 [K02911]
* rpmH (HWD63_04685): large subunit ribosomal protein L34 [K02914]
* rpmI (HWD63_11605): large subunit ribosomal protein L35 [K02916]
* rplE (HWD63_03095): large subunit ribosomal protein L5 [K02931]
* rplL (HWD63_11255): large subunit ribosomal protein L7/L12 [K02935]
* rpsA (HWD63_07510): small subunit ribosomal protein S1 [K02945]
* rpsK (HWD63_03160): small subunit ribosomal protein S11 [K02948]
* rpsM (HWD63_03155): small subunit ribosomal protein S13 [K02952]
* rpsN (HWD63_03100): small subunit ribosomal protein S14 [K02954]
* rpsQ (HWD63_03080): small subunit ribosomal protein S17 [K02961]
* rpsS (HWD63_03055): small subunit ribosomal protein S19 [K02965]
* rpsB (HWD63_02620): small subunit ribosomal protein S2 [K02967]
* rpsC (HWD63_03065): small subunit ribosomal protein S3 [K02982]
* rpsD (HWD63_03165): small subunit ribosomal protein S4 [K02986]
* rpsE (HWD63_03120): small subunit ribosomal protein S5 [K02988]
* rpsF (HWD63_07565): small subunit ribosomal protein S6 [K02990]
* rpsH (HWD63_03105): small subunit ribosomal protein S8 [K02994]
* rpsI (HWD63_02615): small subunit ribosomal protein S9 [K02996]

Name of this pathway: Ribosome - Candidatus Parvibacillus calidus
KEGG pathway pcau03010
Class: Genetic Information Processing > Translation
